(R)-noradrenaline biosynthesis in Dryobates pubescens

Class: Catecholamine biosynthesis. Proteins placed by automatic annotation (unreviewed entries).

Sub-pathway: (R)-noradrenaline from dopamine
Step 1 of 1: dopamine beta-monooxygenase (EC 1.14.17.1). Genes: N307_02526 (A0A093G1T9)
  dopamine + 2 L-ascorbate + O2 = (R)-noradrenaline + 2 monodehydro-L-ascorbate radical + H2O [RHEA:19117]
